Inositol phosphate metabolism - Paenibacillus swuensis
KEGG pathway pswu00562
Organism: Paenibacillus swuensis (Prokaryotes > Bacteria > Bacilli > Paenibacillus)
Derived from the reference map by orthology, which does not show that the pathway is active here.
Only part of this genome's gene assignments is listed here.
Class: Metabolism > Carbohydrate metabolism

## Reactions
1D-myo-Inositol 3-phosphate => myo-Inositol. 1D-myo-Inositol 3-phosphate + H2O <=> myo-Inositol + Orthophosphate (R01187, EC 3.1.3.25). Catalysed by myo-inositol-1(or 4)-monophosphatase: SY83_02660, SY83_19640.
Inositol 1-phosphate => myo-Inositol. Inositol 1-phosphate + H2O <=> myo-Inositol + Orthophosphate (R01185, EC 3.1.3.25). Catalysed by myo-inositol-1(or 4)-monophosphatase: SY83_02660, SY83_19640.
myo-Inositol <=> 2,4,6/3,5-Pentahydroxycyclohexanone. myo-Inositol + NAD+ <=> 2,4,6/3,5-Pentahydroxycyclohexanone + NADH + H+ (R01183, EC 1.1.1.18). Catalysed by myo-inositol 2-dehydrogenase / D-chiro-inositol 1-dehydrogenase: SY83_02090, SY83_05985.
2,4,6/3,5-Pentahydroxycyclohexanone <=> 3D-3,5/4-Trihydroxycyclohexane-1,2-dione. 2,4,6/3,5-Pentahydroxycyclohexanone <=> 3D-3,5/4-Trihydroxycyclohexane-1,2-dione + H2O (R02782, EC 4.2.1.44). Catalysed by inosose dehydratase: SY83_07250.
3-Oxopropanoate => Acetyl-CoA. 3-Oxopropanoate + CoA + NAD+ <=> Acetyl-CoA + CO2 + NADH + H+ (R00705, EC 1.2.1.18, 1.2.1.27). Catalysed by malonate-semialdehyde dehydrogenase (acetylating) / methylmalonate-semialdehyde dehydrogenase: SY83_21820.
3-Oxopropanoate => Acetyl-CoA. 3-Oxopropanoate + CoA + NADP+ <=> Acetyl-CoA + CO2 + NADPH + H+ (R00706, EC 1.2.1.18). Catalysed by malonate-semialdehyde dehydrogenase (acetylating) / methylmalonate-semialdehyde dehydrogenase: SY83_21820.
Glycerone phosphate => D-Glyceraldehyde 3-phosphate. D-Glyceraldehyde 3-phosphate <=> Glycerone phosphate (R01015, EC 5.3.1.1). Catalysed by triosephosphate isomerase (TIM): tpiA (SY83_11875).
myo-Inositol 4-phosphate => myo-Inositol. myo-Inositol 4-phosphate + H2O <=> myo-Inositol + Orthophosphate (R01186, EC 3.1.3.25). Catalysed by myo-inositol-1(or 4)-monophosphatase: SY83_02660, SY83_19640.
1D-chiro-Inositol <=> 1-Keto-D-chiro-inositol. 1D-chiro-Inositol + NAD+ <=> 1-Keto-D-chiro-inositol + NADH + H+ (R09951, EC 1.1.1.369). Catalysed by myo-inositol 2-dehydrogenase / D-chiro-inositol 1-dehydrogenase: SY83_02090, SY83_05985.
